A KEGG organism pathway
Organism: Mustela lutreola (European mink) (Eukaryotes > Animals > Mammals > Carnivora)
The steps and any description are KEGG's general ones. This genome's genes are matched to them by orthology.

## Interactions and regulation (reference wiring, genes placed by orthology)
Key: -> activation, -| inhibition, => induced expression, =| repressed expression, --- binding, -+- dissociation, ..> indirect effect, -/- lost interaction, ... state change.
CGA/LHB -> LHCGR
LHCGR -> 131807579 [GNAS]/131840487 [GNAS]/131840488 [GNAS]
131807579 [GNAS]/131840487 [GNAS]/131840488 [GNAS] -> ADCY1 group (ADCY1, ADCY2, ADCY3, ADCY4, ADCY5, ADCY6, ADCY7, ADCY8, ADCY9); PLA2G4A group (PLA2G4A, PLA2G4B, PLA2G4E, PLA2G4D, PLA2G4F)
ADCY1 group -> 3',5'-Cyclic AMP
3',5'-Cyclic AMP -> PRKACB/PRKACA; PLA2G4A group; 131820775 [ACOT1_2_4]/131836896 [ACOT1_2_4]/131836900 [ACOT1_2_4]
PRKACB/PRKACA => STAR; 131828491 [CYP17A]; 131809998 [HSD3B] (indirect effect)
INS -> INSR
IGF1 -> IGF1R
CGA/FSHB -> FSHR
FSHR -> 131807579 [GNAS]/131840487 [GNAS]/131840488 [GNAS]
PRKACB/PRKACA => 131836281 [CYP19A]; HSD17B2/131838054 [AKR1C3]; HSD17B1/HSD17B7 (indirect effect)

## Genes
HSD17B1 (131816805): 17-beta-hydroxysteroid dehydrogenase type 1 isoform X1 [K00044; EC 1.1.1.62]
131809998: 3 beta-hydroxysteroid dehydrogenase/Delta 5-->4-isomerase [K00070; EC 1.1.1.145, 5.3.3.1]
ALOX5 (131828702): polyunsaturated fatty acid 5-lipoxygenase isoform X1 [K00461; EC 1.13.11.34]
131835788: cholesterol side-chain cleavage enzyme, mitochondrial isoform X1 [K00498; EC 1.14.15.6]
131828491: steroid 17-alpha-hydroxylase/17,20 lyase isoform X1 [K00512; EC 1.14.14.19, 1.14.14.32]
131820775: acyl-coenzyme A thioesterase 1-like [K01068; EC 3.1.2.2]
131836896: peroxisomal succinyl-coenzyme A thioesterase-like [K01068; EC 3.1.2.2]
131836900: acyl-coenzyme A thioesterase 1 isoform X1 [K01068; EC 3.1.2.2]
131838054: prostaglandin F synthase 1-like [K04119; EC 1.1.1.51, 1.1.1.188, 1.1.1.213, 1.1.1.357]
FSHR (131808611): follicle-stimulating hormone receptor [K04247]
LHCGR (131808606): lutropin-choriogonadotropic hormone receptor [K04248]
PRKACB (131808844): cAMP-dependent protein kinase catalytic subunit beta isoform X1 [K04345; EC 2.7.11.11]
PRKACA (131823635): cAMP-dependent protein kinase catalytic subunit alpha isoform X1 [K04345; EC 2.7.11.11]
INS (131817733): insulin isoform X1 [K04526]
INSR (131823456): insulin receptor isoform X1 [K04527; EC 2.7.10.1]
131807579: neuroendocrine secretory protein 55 [K04632]
131840487: LOW QUALITY PROTEIN: guanine nucleotide-binding protein G(s) subunit alpha isoforms XLas-like [K04632]
131840488: guanine nucleotide-binding protein G(s) subunit alpha isoform X1 [K04632]
IGF1R (131835676): insulin-like growth factor 1 receptor [K05087; EC 2.7.10.1]
FSHB (131822097): follitropin subunit beta [K05250]
IGF1 (131839335): insulin-like growth factor I isoform X1 [K05459]
BMP15 (131822064): bone morphogenetic protein 15 [K05498]
131835779: cytochrome P450 1A1 [K07408; EC 1.14.14.1]
131840517: cytochrome P450 1B1 [K07410; EC 1.14.14.1]
131809515: cytochrome P450 2J2 [K07418; EC 1.14.14.1, 1.14.14.73, 1.14.14.74, 1.14.14.75]
131836281: aromatase [K07434; EC 1.14.14.14]
ADCY1 (131829179): adenylate cyclase type 1 isoform X1 [K08041; EC 4.6.1.1]
ADCY2 (131831568): adenylate cyclase type 2 isoform X1 [K08042; EC 4.6.1.1]
ADCY3 (131807291): adenylate cyclase type 3 isoform X1 [K08043; EC 4.6.1.1]
ADCY4 (131836404): adenylate cyclase type 4 isoform X1 [K08044; EC 4.6.1.1]
ADCY5 (131824632): adenylate cyclase type 5 isoform X1 [K08045; EC 4.6.1.1]
ADCY6 (131838820): adenylate cyclase type 6 [K08046; EC 4.6.1.1]
ADCY7 (131818734): adenylate cyclase type 7 isoform X1 [K08047; EC 4.6.1.1]
ADCY8 (131826395): adenylate cyclase type 8 isoform X1 [K08048; EC 4.6.1.1]
ADCY9 (131819927): adenylate cyclase type 9 [K08049; EC 4.6.1.1]
LHB (131818356): lutropin subunit beta [K08521]
CGA (131833124): glycoprotein hormones alpha chain [K08522]
PTGS2 (131814650): prostaglandin G/H synthase 2 [K11987; EC 1.14.99.1]
LDLR (131823540): low-density lipoprotein receptor [K12473]
HSD17B2 (131817958): 17-beta-hydroxysteroid dehydrogenase type 2 isoform X1 [K13368; EC 1.1.1.62, 1.1.1.239]
HSD17B7 (131814597): 3-keto-steroid reductase/17-beta-hydroxysteroid dehydrogenase 7 isoform X1 [K13373; EC 1.1.1.62, 1.1.1.270]
SCARB1 (131810877): scavenger receptor class B member 1 isoform X1 [K13885]
PLA2G4A (131814320): cytosolic phospholipase A2 isoform X1 [K16342; EC 3.1.1.4]
PLA2G4B (131836152): cytosolic phospholipase A2 beta [K16342; EC 3.1.1.4]
PLA2G4E (131836157): cytosolic phospholipase A2 epsilon isoform X1 [K16342; EC 3.1.1.4]
PLA2G4D (131836158): cytosolic phospholipase A2 delta [K16342; EC 3.1.1.4]
PLA2G4F (131836160): cytosolic phospholipase A2 zeta [K16342; EC 3.1.1.4]
BMP6 (131834506): bone morphogenetic protein 6 [K16620]
STAR (131820581): steroidogenic acute regulatory protein, mitochondrial [K16931]

This pathway is Ovarian steroidogenesis - Mustela lutreola (European mink).
KEGG pathway mlk04913
Class: Organismal Systems > Endocrine system
